Trehalose biosynthesis in Planctomicrobium piriforme

Class: Glycan biosynthesis. Proteins placed by automatic annotation (unreviewed entries).

Other members. Genes: SAMN05421753_10623 (A0A1I3FTH2)
